Pathway: Herpes simplex virus 1 infection - Anas platyrhynchos (mallard)
KEGG pathway apla05168
Organism: Anas platyrhynchos (mallard) (Eukaryotes > Animals > Birds > Anseriformes)
Derived from the reference map by orthology, which does not show that the pathway is active here.
Class: Human Diseases > Infectious disease: viral

## Interactions and regulation (reference wiring, genes placed by orthology)
  TRAF2/TRAF5 acts indirectly on CHUK/IKBKB (phosphorylation).
  CHUK/IKBKB phosphorylates NFKBIA.
  ITGB3 activates SRC.
  SRC activates SYK/119714503 [SYK].
  SYK/119714503 [SYK] activates CARD9.
  TLR2/110351185 [TLR2] activates MYD88.
  MYD88 activates the complex of IRAK4 + TRAF6.
  The complex of IRAK4 + TRAF6 activates CHUK and the complex of TAB1/TAB2 + MAP3K7.
  The complex of TAB1/TAB2 + MAP3K7 activates CHUK/IKBKB.
  CHUK activates IRF7.
  IRF7 induces expression of 101798847 [IFNA]/101796052 [IFNA] and 113840164 [IFNB]/113840166 [IFNB].
  NFKB1 induces expression of BIRC2 and NFKB1.
  C3 binds C5.
  TLR3 activates TICAM1.
  TICAM1 activates the complex of IRAK4 + TRAF6.
  NFKB1 induces expression of CCL26, IL6 and IL12A/IL12B.
  RIGI activates MAVS.
  MAVS activates the complex of IRAK4 + TRAF6 and TRAF3.
  TRAF3 activates the complex of IKBKE + TBK1.
  The complex of IKBKE + TBK1 activates IRF7 by phosphorylation.
  IFIH1 activates MAVS.
  CGAS activates Cyclic GMP-AMP.
  Cyclic GMP-AMP activates STING1.
  STING1 binds TBK1.
  TBK1 activates IRF7.
  EIF2AK1 group (EIF2AK1, EIF2AK2, EIF2AK3, EIF2AK4) phosphorylates EIF2S1.
  PPP1CB/PPP1CA/PPP1CC inhibits EIF2S1 by dephosphorylation.
  2-5A activates RNASEL.
  101798847 [IFNA] group (101798847 [IFNA], 101796052 [IFNA], 113840164 [IFNB], 113840166 [IFNB]) activates IFNAR1/IFNAR2.
  IFNAR1/IFNAR2 binds JAK1.
  JAK1 activates STAT1/STAT2 by phosphorylation.
  STAT1/STAT2 induces expression of EIF2AK1 group.
  IFNG activates IFNGR1/IFNGR2.
  IFNGR1/IFNGR2 binds JAK1/JAK2.
  JAK1/JAK2 activates STAT1 by phosphorylation.
  STAT1 induces expression of EIF2AK1 group.
  SOCS3 inhibits JAK1.
  TAP1 group (TAP1, TAP2, 119718657 [ABCB2], 119718656 [ABCB3]) binds the complex of PDIA3 + CALR3.
  The complex of PDIA3 + CALR3 binds 101790497 [MHC1]/119715258 [MHC1].
  101790497 [MHC1]/119715258 [MHC1] binds B2M.
  CD74 binds 101804125 [MHC2] group (101804125 [MHC2], 119718679 [MHC2], 119715062 [MHC2], 119718678 [MHC2], 119718708 [MHC2], 119718710 [MHC2], 101789604 [MHC2]).
  SRPK1 activates SRSF1 group (SRSF1, SRSF2, SRSF3, SRSF5, SRSF6, SRSF4, SRSF7, 101794750 [SRSF4_5_6], 101797715 [SRSF7]) by phosphorylation.
  SRSF1 group has lost its interaction with NXF1.
  PIK3CA group (PIK3CA, PIK3CB, PIK3CD, PIK3R2, PIK3R1, PIK3R3) activates Phosphatidylinositol-3,4,5-trisphosphate.
  Phosphatidylinositol-3,4,5-trisphosphate activates AKT3/AKT1.
  AKT3/AKT1 inhibits the complex of TSC1 + TSC2.
  The complex of TSC1 + TSC2 inhibits RHEB.
  RHEB activates MTOR.
  MTOR inhibits EIF4EBP1.
  FASLG activates FAS.
  FAS activates FADD.
  FADD activates CASP8/101803161 [CASP8].
  CASP8/101803161 [CASP8] activates CASP3 and BID.
  BID activates BAK1.
  BAK1 activates CYCS.
  CYCS activates CASP9.
  CASP9 activates CASP3.
  TNFRSF1A indirectly activates TRADD.
  TRADD activates FADD.
  BCL2 inhibits BAK1.
  APAF1 activates CASP9.

## Genes
  TRAF2 (101798982): TNF receptor-associated factor 2 isoform X2 [K03173; EC 2.3.2.27]
  TRAF5 (101797384): TNF receptor-associated factor 5 isoform X1 [K09849]
  IKBKB (101790255): inhibitor of nuclear factor kappa-B kinase subunit beta isoform X1 [K07209; EC 2.7.11.10]
  CHUK (119717337): inhibitor of nuclear factor kappa-B kinase subunit alpha [K04467; EC 2.7.11.10]
  NFKBIA (101791396): NF-kappa-B inhibitor alpha [K04734]
  NFKB1 (101803431): nuclear factor NF-kappa-B p105 subunit [K02580]
  BIRC2 (101793263): inhibitor of apoptosis protein [K16060]
  NECTIN1 (101803057): nectin-1 isoform X2 [K06081]
  101789439: tyrosine-protein phosphatase non-receptor type 11 [K07293; EC 3.1.3.48]
  PTPN11 (119718495): tyrosine-protein phosphatase non-receptor type 11 isoform X1 [K07293; EC 3.1.3.48]
  ITGB3 (101803666): LOW QUALITY PROTEIN: integrin beta-3 [K06493]
  SRC (101797249): LOW QUALITY PROTEIN: proto-oncogene tyrosine-protein kinase Src [K05704; EC 2.7.10.2]
  SYK (101795007): LOW QUALITY PROTEIN: tyrosine-protein kinase SYK [K05855; EC 2.7.10.2]
  119714503: tyrosine-protein kinase SYK [K05855; EC 2.7.10.2]
  CARD9 (101789777): caspase recruitment domain-containing protein 9 isoform X3 [K12794]
  113840164: interferon-like [K05415]
  113840166: interferon [K05415]
  C3 (101793615): complement C3 [K03990]
  C5 (101797076): complement C5 [K03994]
  TLR2 (101791786): toll-like receptor 2 precursor [K10159]
  110351185: toll-like receptor 2 type-1 [K10159]
  MYD88 (101797621): myeloid differentiation primary response protein MyD88 [K04729]
  IRF7 (101795904): interferon regulatory factor 7 isoform X1 [K09447]
  TLR3 (101790771): toll-like receptor 3 precursor [K05401]
  TICAM1 (101791305): TIR domain-containing adapter molecule 1 [K05842]
  IRAK4 (101794110): interleukin-1 receptor-associated kinase 4 isoform X1 [K04733; EC 2.7.11.1]
  TRAF6 (101802411): TNF receptor-associated factor 6 [K03175; EC 2.3.2.27]
  MAP3K7 (101800996): LOW QUALITY PROTEIN: mitogen-activated protein kinase kinase kinase 7 [K04427; EC 2.7.11.25]
  TAB1 (101793675): TGF-beta-activated kinase 1 and MAP3K7-binding protein 1 [K04403]
  TAB2 (101790309): TGF-beta-activated kinase 1 and MAP3K7-binding protein 2 isoform X1 [K04404]
  CCL26 (101800620): C-C motif chemokine 26 precursor [K12499]
  IL6 (101798321): interleukin-6 [K05405]
  IL12A (113844483): interleukin-12 subunit alpha [K05406]
  IL12B (101800211): LOW QUALITY PROTEIN: interleukin-12 subunit beta [K05425]
  RIGI (101789567): antiviral innate immune response receptor RIG-I [K12646; EC 5.6.2.6]
  IFIH1 (101800076): interferon-induced helicase C domain-containing protein 1 [K12647; EC 5.6.2.6]
  MAVS (101794527): mitochondrial antiviral-signaling protein [K12648]
  TRAF3 (101796752): TNF receptor-associated factor 3 isoform X1 [K03174]
  IKBKE (101800153): LOW QUALITY PROTEIN: inhibitor of nuclear factor kappa-B kinase subunit epsilon [K07211; EC 2.7.11.10]
  TBK1 (101800085): serine/threonine-protein kinase TBK1 [K05410; EC 2.7.11.10]
  101798847: interferon alpha-2 [K05414]
  101796052: interferon-like precursor [K05414]
  CGAS (101797757): cyclic GMP-AMP synthase [K17834; EC 2.7.7.86]
  STING1 (101799156): stimulator of interferon genes protein isoform X1 [K12654]
  PPP1CB (101798783): serine/threonine-protein phosphatase PP1-beta catalytic subunit [K06269; EC 3.1.3.16]
  PPP1CA (119717225): serine/threonine-protein phosphatase PP1-alpha catalytic subunit [K06269; EC 3.1.3.16]
  PPP1CC (119718491): serine/threonine-protein phosphatase PP1-gamma catalytic subunit [K06269; EC 3.1.3.16]
  EIF2AK1 (101802809): eukaryotic translation initiation factor 2-alpha kinase 1 isoform X1 [K16194; EC 2.7.11.1]
  EIF2AK2 (110353866): interferon-induced, double-stranded RNA-activated protein kinase isoform X1 [K16195; EC 2.7.11.1]
  EIF2AK3 (101800258): eukaryotic translation initiation factor 2-alpha kinase 3 [K08860; EC 2.7.11.1]
  EIF2AK4 (101793133): eIF-2-alpha kinase GCN2 isoform X1 [K16196; EC 2.7.11.1]
  EIF2S1 (101803281): eukaryotic translation initiation factor 2 subunit 1 [K03237]
  EIF2B1 (101791403): translation initiation factor eIF-2B subunit alpha [K03239]
  EIF2B2 (101801118): translation initiation factor eIF-2B subunit beta [K03754]
  EIF2B3 (101795345): translation initiation factor eIF-2B subunit gamma [K03241]
  119716366: translation initiation factor eIF-2B subunit delta-like [K03680]
  EIF2B5 (101803707): LOW QUALITY PROTEIN: translation initiation factor eIF-2B subunit epsilon [K03240]
  RNASEL (101800595): 2-5A-dependent ribonuclease isoform X1 [K01165]
  HCFC2 (101801477): host cell factor 2 isoform X1 [K27390]
  POU2F1 (101791723): POU domain, class 2, transcription factor 1 isoform X4 [K09364]
  POU2F3 (101802314): POU domain, class 2, transcription factor 3 isoform X1 [K09364]
  IFNAR1 (101790975): interferon alpha/beta receptor 1 [K05130]
  IFNAR2 (101804315): interferon alpha/beta receptor 2 isoform X1 [K05131]
  SOCS3 (101791200): suppressor of cytokine signaling 3 [K04696]
  JAK1 (101794879): tyrosine-protein kinase JAK1 [K11217; EC 2.7.10.2]
  STAT1 (101795022): signal transducer and activator of transcription 1-alpha/beta isoform X1 [K11220]
  STAT2 (119714613): signal transducer and activator of transcription 2 [K11221]
  101800449: zinc finger protein 239 [K09228]
  113845398: zinc finger protein 239-like [K09228]
  101790837: LOW QUALITY PROTEIN: zinc finger protein 345 [K09228]
  101790579: zinc finger protein 845-like [K09228]
  101790522: LOW QUALITY PROTEIN: zinc finger protein 497 [K09228]
  119718647: LOW QUALITY PROTEIN: zinc finger protein CKR1-like [K09228]
  119718670: zinc finger protein 679-like [K09228]
  IFNG (101790439): interferon gamma precursor [K04687]
  IFNGR1 (101799854): LOW QUALITY PROTEIN: interferon gamma receptor 1 [K05132]
  IFNGR2 (101790789): interferon gamma receptor 2 [K05133]
  JAK2 (101799651): tyrosine-protein kinase JAK2 [K04447; EC 2.7.10.2]
  101796105: protein PML isoform X3 [K10054; EC 2.3.2.-]
  PML (113844857): LOW QUALITY PROTEIN: protein PML [K10054; EC 2.3.2.-]
  119718657: antigen peptide transporter 1-like [K05653; EC 7.4.2.14]
  TAP1 (101797680): LOW QUALITY PROTEIN: antigen peptide transporter 1 [K05653; EC 7.4.2.14]
  TAP2 (101797091): antigen peptide transporter 2 [K05654; EC 7.4.2.14]
  119718656: antigen peptide transporter 2-like [K05654; EC 7.4.2.14]
  PDIA3 (119718022): protein disulfide-isomerase A3 [K08056; EC 5.3.4.1]
  CALR3 (106019938): calreticulin-3 [K08057]
  101790497: class I histocompatibility antigen, F10 alpha chain isoform X1 [K06751]
  119715258: LOW QUALITY PROTEIN: class I histocompatibility antigen, F10 alpha chain-like [K06751]
  B2M (101799108): beta-2-microglobulin precursor [K08055]
  101804125: class II histocompatibility antigen, M alpha chain [K06752]
  119718679: HLA class II histocompatibility antigen, DM beta chain-like isoform X1 [K06752]
  119715062: HLA class II histocompatibility antigen, DM beta chain-like [K06752]
  119718678: class II histocompatibility antigen, B-L beta chain-like isoform X1 [K06752]
  119718708: class II histocompatibility antigen, B-L beta chain-like isoform X1 [K06752]
  119718710: class II histocompatibility antigen, B-L beta chain-like isoform X1 [K06752]
  101789604: class II histocompatibility antigen, B-L beta chain precursor [K06752]
  CD74 (101803352): HLA class II histocompatibility antigen gamma chain isoform X1 [K06505]
  PIK3CA (101796183): phosphatidylinositol 4,5-bisphosphate 3-kinase catalytic subunit alpha isoform [K00922; EC 2.7.1.153]
  PIK3CB (101800900): phosphatidylinositol 4,5-bisphosphate 3-kinase catalytic subunit beta isoform [K00922; EC 2.7.1.153]
  PIK3CD (101802796): phosphatidylinositol 4,5-bisphosphate 3-kinase catalytic subunit delta isoform isoform X1 [K00922; EC 2.7.1.153]
  PIK3R2 (101803461): phosphatidylinositol 3-kinase regulatory subunit beta [K02649]
  PIK3R1 (101799717): phosphatidylinositol 3-kinase regulatory subunit alpha isoform X2 [K02649]
  PIK3R3 (101795759): LOW QUALITY PROTEIN: phosphatidylinositol 3-kinase regulatory subunit gamma [K02649]
  AKT3 (101804556): RAC-gamma serine/threonine-protein kinase isoform X2 [K04456; EC 2.7.11.1]
  AKT1 (101800458): RAC-alpha serine/threonine-protein kinase [K04456; EC 2.7.11.1]
  TSC1 (101798545): hamartin isoform X1 [K07206]
  TSC2 (101804966): tuberin isoform X5 [K07207]
  RHEB (101803921): GTP-binding protein Rheb isoform X2 [K07208]
  MTOR (101802486): serine/threonine-protein kinase mTOR [K07203; EC 2.7.11.1]
  EIF4EBP1 (101798286): eukaryotic translation initiation factor 4E-binding protein 1 [K07205]
  SRPK1 (101802633): SRSF protein kinase 1 isoform X1 [K15409; EC 2.7.11.1]
  SRSF1 (101796216): LOW QUALITY PROTEIN: serine/arginine-rich splicing factor 1 [K12890]
  SRSF2 (110351759): serine/arginine-rich splicing factor 2 [K12891]
  SRSF3 (119713914): serine/arginine-rich splicing factor 3 [K12892]
  101794750: serine/arginine-rich splicing factor 5 [K12893]
  SRSF5 (101795346): serine/arginine-rich splicing factor 5 isoform X1 [K12893]
  SRSF6 (101799354): serine/arginine-rich splicing factor 6 [K12893]
  SRSF4 (101791210): serine/arginine-rich splicing factor 4 isoform X1 [K12893]
  SRSF7 (101798617): serine/arginine-rich splicing factor 7 [K12896]
  101797715: serine/arginine-rich splicing factor 7 isoform X1 [K12896]
  NXF1 (119715097): nuclear RNA export factor 1 [K14284]
  ALYREF (119713134): THO complex subunit 4 [K12881]
  FASLG (101801884): tumor necrosis factor ligand superfamily member 6 [K04389]
  FAS (101796331): tumor necrosis factor receptor superfamily member 6 [K04390]
  TNFRSF1A (101801004): tumor necrosis factor receptor superfamily member 1A [K03158]
  TRADD (101799807): LOW QUALITY PROTEIN: tumor necrosis factor receptor type 1-associated DEATH domain protein [K03171]
  FADD (101801863): FAS-associated death domain protein [K02373]
  101803161: caspase-8 isoform X1 [K04398; EC 3.4.22.61]
  CASP8 (106014283): caspase-8 [K04398; EC 3.4.22.61]
  BID (101805365): BH3-interacting domain death agonist [K04726]
  BAK1 (101789424): bcl-2 homologous antagonist/killer [K14021]
  BCL2 (110352991): apoptosis regulator Bcl-2 isoform X1 [K02161]
  BCL2L1 (101803720): bcl-2-like protein 1 [K04570]
  CYCS (113841161): cytochrome c [K08738]
  APAF1 (101799443): apoptotic protease-activating factor 1 isoform X1 [K02084]
  CASP9 (101795386): caspase-9 [K04399; EC 3.4.22.62]
  CASP3 (101805296): caspase-3 [K02187; EC 3.4.22.56]
